Organism: Helianthus annuus. Proteins placed by automatic annotation (unreviewed entries).

Sub-pathway: D-ribose 5-phosphate from D-ribulose 5-phosphate (non-oxidative stage)
Step 1 of 1: ribose-5-phosphate isomerase (EC 5.3.1.6). Genes: RPI2 (HannXRQ_Chr15g0477321, A0A251S7U9), RPIA (HannXRQ_Chr15g0488591, A0A251SAQ4), HannXRQ_Chr12g0366161 (A0A251T0X7), HannXRQ_Chr11g0341271 (A0A251TBV8), RPIA (HannXRQ_Chr08g0212591, A0A251U286)
  aldehydo-D-ribose 5-phosphate = D-ribulose 5-phosphate [RHEA:14657]

Sub-pathway: D-glyceraldehyde 3-phosphate and beta-D-fructose 6-phosphate from D-ribose 5-phosphate and D-xylulose 5-phosphate (non-oxidative stage)
Step 2 of 3: transaldolase (EC 2.2.1.2). Genes: HannXRQ_Chr17g0540381 (A0A251RMC1), HannXRQ_Chr10g0304361 (A0A251TLE5), TAL (HannXRQ_Chr06g0175171, A0A251UI86), HannXRQ_Chr06g0175161 (A0A251UJ06)
  D-sedoheptulose 7-phosphate + D-glyceraldehyde 3-phosphate = D-erythrose 4-phosphate + beta-D-fructose 6-phosphate [RHEA:17053]

Sub-pathway: D-ribulose 5-phosphate from D-glucose 6-phosphate (oxidative stage)
Step 1 of 3: glucose-6-phosphate dehydrogenase (NADP(+)) (EC 1.1.1.49); glucose-6-phosphate dehydrogenase [NAD(P)(+)] (EC 1.1.1.363). Genes: G6PD1 (HannXRQ_Chr17g0549541, A0A251RPP7), HannXRQ_Chr17g0568901 (A0A251RV17), HannXRQ_Chr17g0568251 (A0A251RVY0), G6PD (HannXRQ_Chr15g0475151, A0A251S785), HannXRQ_Chr15g0487071 (A0A251SB79), G6PDC (HannXRQ_Chr11g0328021, A0A251T7V3), HannXRQ_Chr04g0126561 (A0A251V2L6), G6PDC (HannXRQ_Chr02g0052871, A0A251VHK0)
  D-glucose 6-phosphate + NADP(+) = 6-phospho-D-glucono-1,5-lactone + NADPH + H(+) [RHEA:15841]
Step 2 of 3: 6-phosphogluconolactonase (EC 3.1.1.31). Genes: HannXRQ_Chr17g0568401 (A0A251RUH4), PGL1 (HannXRQ_Chr12g0363171, A0A251T0N9), 6PGL1 (HannXRQ_Chr08g0212031, A0A251U544), HannXRQ_Chr08g0225691 (A0A251U6G0), PGL2 (HannXRQ_Chr03g0063051, A0A251V3V0), HannXRQ_Chr03g0063041 (A0A251V3V5), HannXRQ_Chr03g0062861 (A0A251V3W6), PGL4 (HannXRQ_Chr03g0062851, A0A251V4R2)
  6-phospho-D-glucono-1,5-lactone + H2O = 6-phospho-D-gluconate + H(+) [RHEA:12556]
Step 3 of 3: phosphogluconate dehydrogenase (NADP(+)-dependent, decarboxylating) (EC 1.1.1.44). Genes: HannXRQ_Chr14g0447981 (A0A251SJE9), HannXRQ_Chr07g0200101 (A0A251UCL5), HannXRQ_Chr02g0046381 (A0A251VFS0)
  6-phospho-D-gluconate + NADP(+) = D-ribulose 5-phosphate + CO2 + NADPH [RHEA:10116]

Not placed at a step:
Other members. Genes: HannXRQ_Chr09g0263261 (A0A251TY38), HannXRQ_Chr03g0087851 (A0A251VBE5)

Pathway: pentose phosphate pathway (carbohydrate degradation) in Helianthus annuus.
